Methylglyoxal degradation in Metapseudomonas resinovorans NBRC 106553

Class: Secondary metabolite metabolism. Proteins placed by automatic annotation (unreviewed entries).

Sub-pathway: (R)-lactate from methylglyoxal
Step 1 of 2: lactoylglutathione lyase (EC 4.4.1.5). Genes: gloA (PCA10_43160, S6AV37)
  (R)-S-lactoylglutathione = methylglyoxal + glutathione [RHEA:19069]
Step 2 of 2: hydroxyacylglutathione hydrolase (EC 3.1.2.6). Genes: gloB (PCA10_36730, S6AL23)
  an S-(2-hydroxyacyl)glutathione + H2O = a 2-hydroxy carboxylate + glutathione + H(+) [RHEA:21864]
